Organism: Pleurocapsa PCC 7327, genome GCF_000317025.1 (Cyanobacteriota); 3 of 4 orthologous groups of one pathway present.

- ProB, Glutamate 5-kinase (COG0263; EC 2.7.2.11): PLE7327_RS11795 (WP_015144060.1, 369 aa)
  L-glutamate + ATP = L-glutamyl 5-phosphate + ADP
- ProA, Gamma-glutamyl phosphate reductase (COG0014; EC 1.2.1.41): PLE7327_RS04190 (WP_015142618.1, 420 aa), PLE7327_RS19130 (WP_015145422.1, 436 aa)
  L-glutamate 5-semialdehyde + phosphate + NADP(+) = L-glutamyl 5-phosphate + NADPH + H(+)
- ProC, Pyrroline-5-carboxylate reductase (COG0345; EC 1.5.1.2): PLE7327_RS05900 (WP_041391885.1, 267 aa)
  (1) L-proline + NAD(+) = (S)-1-pyrroline-5-carboxylate + NADH + 2 H(+). (2) L-proline + NADP(+) = (S)-1-pyrroline-5-carboxylate + NADPH + 2 H(+)
Not found in this genome: OCDMu (COG2423)

Pathway or system: Proline biosynthesis.
